7,8-dihydroneopterin triphosphate biosynthesis in Maudiozyma saulgeensis

Class: Cofactor biosynthesis. Proteins placed by automatic annotation (unreviewed entries).

Other members. Genes: KASA_0H01969G (A0A1X7R9W2)
